# External stimuli response > virus > virus infection > susceptibility factor (EXA1)

Organism: Vanilla planifolia
Source: MapMan bin assignment (PLAZA 5.0)

Genes assigned to this bin (5):
HPP92_024930 HPP92_018812 HPP92_018700 HPP92_018813 HPP92_024939

Identifier: 26.11.3.1
Parent bin: External stimuli response > virus > virus infection
